A KEGG organism pathway
Organism: Mycobacterium adipatum (Prokaryotes > Bacteria > Actinomycetota > Mycobacterium)
The steps and any description are KEGG's general ones. This genome's genes are matched to them by orthology.
Only part of this genome's gene assignments is listed here.

Reaction sequence 1
(1) D-Fructose 6-phosphate <=> D-Mannose 6-phosphate. D-Mannose 6-phosphate <=> D-Fructose 6-phosphate (R00772, EC 5.3.1.8). Catalysed by mannose-6-phosphate isomerase: A7U43_23025; mannose-6-phosphate isomerase: A7U43_25630.
(2) D-Mannose 6-phosphate <=> D-Mannose 1-phosphate (R01818, EC 5.4.2.8). Catalysed by phosphomannomutase: A7U43_23035, A7U43_23560.
(3) D-Mannose 1-phosphate => GDP-mannose. GTP + D-Mannose 1-phosphate <=> Diphosphate + GDP-mannose (R00885, EC 2.7.7.13). Catalysed by mannose-1-phosphate guanylyltransferase: A7U43_23070.

Further reactions
- D-Fructose 6-phosphate => D-Fructose 1,6-bisphosphate. ATP + D-Fructose 6-phosphate <=> ADP + D-Fructose 1,6-bisphosphate (R00756, EC 2.7.1.11). Catalysed by 6-phosphofructokinase 2: A7U43_10465; ATP-dependent phosphofructokinase / diphosphate-dependent phosphofructokinase: A7U43_20490.
- D-Fructose 1,6-bisphosphate => D-Fructose 6-phosphate. D-Fructose 1,6-bisphosphate + H2O <=> D-Fructose 6-phosphate + Orthophosphate (R00762, EC 3.1.3.11). Catalysed by fructose-1,6-bisphosphatase II: A7U43_09290; fructose-bisphosphatase: A7U43_22795.
- D-Fructose 6-phosphate <=> D-Fructose 1,6-bisphosphate. Diphosphate + D-Fructose 6-phosphate <=> Orthophosphate + D-Fructose 1,6-bisphosphate (R00764, EC 2.7.1.90). Catalysed by ATP-dependent phosphofructokinase / diphosphate-dependent phosphofructokinase: A7U43_20490.
- D-Fructose 1,6-bisphosphate <=> D-Glyceraldehyde 3-phosphate. D-Fructose 1,6-bisphosphate <=> Glycerone phosphate + D-Glyceraldehyde 3-phosphate (R01068, EC 4.1.2.13). Catalysed by fructose-bisphosphate aldolase, class II: A7U43_03505, A7U43_12445, A7U43_27300.
- D-Glyceraldehyde 3-phosphate <=> Glycerone phosphate (R01015, EC 5.3.1.1). Catalysed by triosephosphate isomerase (TIM): A7U43_17590.
- D-Fructose 1-phosphate <=> Glycerone phosphate + D-Glyceraldehyde (R02568, EC 4.1.2.13). Catalysed by fructose-bisphosphate aldolase, class II: A7U43_03505, A7U43_12445, A7U43_27300.
- D-Fructose 1-phosphate => D-Fructose 1,6-bisphosphate. ATP + D-Fructose 1-phosphate <=> ADP + D-Fructose 1,6-bisphosphate (R13203, EC 2.7.1.56). Catalysed by 1-phosphofructokinase: A7U43_02350.
- D-Fructose => D-Fructose 1-phosphate. Protein N(pi)-phospho-L-histidine + D-Fructose <=> Protein histidine + D-Fructose 1-phosphate (R03232, EC 2.7.1.202). Catalysed by fructose PTS system EIIBC or EIIC component: A7U43_02355.
- L-Rhamnose <=> L-Rhamnulose (R02437, EC 5.3.1.14). Catalysed by L-rhamnose isomerase / sugar isomerase: A7U43_00620.
- L-Rhamnulose => L-Rhamnulose 1-phosphate. ATP + L-Rhamnulose <=> ADP + L-Rhamnulose 1-phosphate (R03014, EC 2.7.1.5). Catalysed by rhamnulokinase: A7U43_00630.
- D-Sorbitol <=> D-Fructose. D-Sorbitol + NAD+ <=> D-Fructose + NADH + H+ (R00875, EC 1.1.1.14). Catalysed by L-iditol 2-dehydrogenase: A7U43_08625.
- alpha-D-Glucose <=> D-Fructose (R00878, EC 5.3.1.5). Catalysed by xylose isomerase: A7U43_05455.
- L-Fuculose 1-phosphate => (S)-Lactaldehyde + Glycerone phosphate. L-Fuculose 1-phosphate <=> Glycerone phosphate + (S)-Lactaldehyde (R02262, EC 4.1.2.17). Catalysed by L-fuculose-phosphate aldolase: A7U43_22530.
- D-Allose 6-phosphate <=> D-Allulose 6-phosphate (R09030, EC 5.3.1.6). Catalysed by ribose 5-phosphate isomerase B: A7U43_11930.
- Mannitol => D-Mannitol 1-phosphate. Protein N(pi)-phospho-L-histidine + Mannitol <=> Protein histidine + D-Mannitol 1-phosphate (R02704, EC 2.7.1.197). Catalysed by mannitol PTS system EIICBA or EIICB component: A7U43_08620.

Name of this pathway: Fructose and mannose metabolism - Mycobacterium adipatum
KEGG pathway madi00051
Class: Metabolism > Carbohydrate metabolism

Modules complete in this genome
- GDP-Man biosynthesis, Fru-6P => GDP-Man (M01000)
